A KEGG organism pathway
Organism: Oryzias melastigma (Indian medaka) (Eukaryotes > Animals > Fishes > other Teleostei)
Projected from a reference pathway through KEGG orthologs, so not all of it need apply to this organism.

[Interactions and regulation (reference wiring, genes placed by orthology)]
  gnrh3/gnrh2 activates gnrhr4 group (gnrhr4, 112139361 [GNRHR], 112160319 [GNRHR], 112160369 [GNRHR]).
  gnrhr4 group activates gnas/112145513 [GNAS] and gna11b group (gna11b, 112148434 [GNAQ], 112163036 [GNAQ], 112150368 [GNA11]).
  gnas/112145513 [GNAS] activates adcy1a group (adcy1a, adcy2a, adcy2b, adcy5, adcy7, adcy8, adcy9a, 112150580 [ADCY1], 112151984 [ADCY3], 112158993 [ADCY6], 112159026 [ADCY6], 112156739 [ADCY8], si:dkey-206f10.1, 112146809 [ADCY9]).
  adcy1a group is linked to prkacbb group (prkacbb, prkacba, prkacaa, 112137621 [PKA]) via 3',5'-Cyclic AMP.
  prkacbb group activates atf4a/atf4b by phosphorylation.
  gna11b group activates plcb3 group (plcb3, plcb2, plcb1l, 112161697 [PLCB], 112158337 [PLCB]).
  plcb3 group is linked to itpr1b group (itpr1b, itpr2, itpr3, 112144868 [ITPR1]) via D-myo-Inositol 1,4,5-trisphosphate.
  plcb3 group is linked to prkcaa group (prkcaa, prkcda, 112145928 [PRKCA], 112137352 [PRKCB], 112146120 [PRKCB]) via Diacylglycerol.
  itpr1b group is linked to calml4a group (calml4a, calm2a, calm3a, calm1a, 112157736 [CALM]) via Calcium cation.
  calml4a group activates camk2d1 group (camk2d1, camk2d2, camk2b2, camk2b1, camk2a, camk2g2, 112154180 [CAMK2], 112138354 [CAMK2]).
  prkcaa group acts indirectly on map3k2 group (map3k2, map3k22, map3k3, map3k4), mapk7, pla2g4ab, pld2/pld1b/pld1a, src/112144970 [SRC], ptk2bb/112138372 [PTK2B] and mmp14b/mmp14a.
  prkcaa group activates raf1a by phosphorylation.
  map3k2 group activates map2k6/112146636 [MAP2K6] by phosphorylation.
  map2k6/112146636 [MAP2K6] activates mapk12a group (mapk12a, mapk14a, mapk13, mapk14b, mapk12b, mapk11, zgc:171775) by phosphorylation.
  mmp14b/mmp14a binds mmp2.
  mmp2 activates hbegfa.
  hbegfa activates egfra/112151354 [EGFR].
  egfra/112151354 [EGFR] activates grb2b.
  grb2b activates sos2/112143420 [SOS].
  sos2/112143420 [SOS] activates hrasa/kras/zgc:55558.
  hrasa/kras/zgc:55558 activates raf1a.
  raf1a activates map2k1/map2k2a by phosphorylation.
  map2k1/map2k2a activates mapk1/mapk3 by phosphorylation.
  mapk1/mapk3 activates elk1 and egr1/112138638 [EGR1] by phosphorylation.
  src/112144970 [SRC] acts indirectly on cdc42l group (cdc42l, cdc42, 112137131 [CDC42], 112159133 [CDC42], 112139281 [CDC42]).
  src/112144970 [SRC] activates egfra/112151354 [EGFR] by phosphorylation.
  src/112144970 [SRC] indirectly activates hrasa/kras/zgc:55558.
  map2k4b/map2k4a/map2k7 activates mapk8b group (mapk8b, mapk8a, mapk10, mapk9) by phosphorylation.
  mapk8b group activates june/jun/112147409 [JUN] by phosphorylation.

[Genes]
  gnrh3 (112162063): gonadotropin-releasing hormone 3 [K05252]
  gnrh2 (112145366): progonadoliberin-2 [K05252]
  gnrhr4 (112152790): gonadotropin releasing hormone receptor 4 [K04280]
  112139361: gonadotropin-releasing hormone II receptor isoform X1 [K04280]
  112160319: gonadotropin-releasing hormone II receptor [K04280]
  112160369: putative gonadotropin-releasing hormone II receptor [K04280]
  112145513: guanine nucleotide-binding protein G(s) subunit alpha [K04632]
  gnas (112158811): guanine nucleotide-binding protein G(s) subunit alpha [K04632]
  adcy1a (112147429): adenylate cyclase type 1 isoform X1 [K08041; EC 4.6.1.1]
  112150580: adenylate cyclase type 1 [K08041; EC 4.6.1.1]
  adcy2a (112143511): adenylate cyclase type 2 [K08042; EC 4.6.1.1]
  adcy2b (112136286): adenylate cyclase type 2b [K08042; EC 4.6.1.1]
  112151984: adenylate cyclase type 3 isoform X1 [K08043; EC 4.6.1.1]
  adcy5 (112154945): adenylate cyclase type 5 isoform X1 [K08045; EC 4.6.1.1]
  112158993: adenylate cyclase type 6 [K08046; EC 4.6.1.1]
  112159026: adenylate cyclase type 6 [K08046; EC 4.6.1.1]
  adcy7 (112160437): adenylate cyclase type 7 isoform X1 [K08047; EC 4.6.1.1]
  112156739: adenylate cyclase type 8 isoform X2 [K08048; EC 4.6.1.1]
  adcy8 (112144246): adenylate cyclase type 8 [K08048; EC 4.6.1.1]
  si:dkey-206f10.1 (112158536): adenylate cyclase type 8 [K08048; EC 4.6.1.1]
  adcy9a (112137465): adenylate cyclase type 9 isoform X1 [K08049; EC 4.6.1.1]
  112146809: adenylate cyclase type 9 [K08049; EC 4.6.1.1]
  prkacbb (112147433): protein kinase, cAMP-dependent, catalytic, beta b isoform X1 [K04345; EC 2.7.11.11]
  prkacba (112150651): protein kinase, cAMP-dependent, catalytic, beta a isoform X1 [K04345; EC 2.7.11.11]
  112137621: cAMP-dependent protein kinase catalytic subunit alpha isoform X1 [K04345; EC 2.7.11.11]
  prkacaa (112146515): protein kinase, cAMP-dependent, catalytic, alpha, genome duplicate a isoform X1 [K04345; EC 2.7.11.11]
  atf4a (112137117): cyclic AMP-dependent transcription factor ATF-4 [K04374]
  atf4b (112146289): activating transcription factor 4b [K04374]
  112148434: guanine nucleotide-binding protein G(q) subunit alpha [K04634]
  112163036: guanine nucleotide-binding protein G(q) subunit alpha isoform X1 [K04634]
  gna11b (112143250): guanine nucleotide-binding protein subunit alpha-11b isoform X1 [K04635]
  112150368: guanine nucleotide-binding protein G(q) subunit alpha isoform X1 [K04635]
  112161697: 1-phosphatidylinositol 4,5-bisphosphate phosphodiesterase beta-1 [K05858; EC 3.1.4.11]
  plcb3 (112155970): 1-phosphatidylinositol 4,5-bisphosphate phosphodiesterase beta-3 isoform X1 [K05858; EC 3.1.4.11]
  plcb2 (112150483): 1-phosphatidylinositol 4,5-bisphosphate phosphodiesterase beta-2 [K05858; EC 3.1.4.11]
  plcb1l (112158335): 1-phosphatidylinositol 4,5-bisphosphate phosphodiesterase beta-1 isoform X1 [K05858; EC 3.1.4.11]
  112158337: 1-phosphatidylinositol 4,5-bisphosphate phosphodiesterase beta-4 [K05858; EC 3.1.4.11]
  112144868: inositol 1,4,5-trisphosphate receptor type 1 isoform X1 [K04958]
  itpr1b (112145415): inositol 1,4,5-trisphosphate receptor type 1 isoform X1 [K04958]
  itpr2 (112152271): inositol 1,4,5-trisphosphate receptor type 2 isoform X1 [K04959]
  itpr3 (112158759): inositol 1,4,5-trisphosphate receptor type 3 isoform X1 [K04960]
  calml4a (112161269): calmodulin-like protein 4a [K02183]
  calm2a (112161496): calmodulin 2a (phosphorylase kinase, delta) [K02183]
  calm3a (112149305): calmodulin 3a (phosphorylase kinase, delta) [K02183]
  112157736: calmodulin-1 [K02183]
  calm1a (112146516): calmodulin-1a [K02183]
  112154180: calcium/calmodulin-dependent protein kinase type II subunit gamma isoform X1 [K04515; EC 2.7.11.17]
  camk2d1 (112156501): calcium/calmodulin-dependent protein kinase type II delta 1 chain isoform X1 [K04515; EC 2.7.11.17]
  camk2d2 (112156983): calcium/calmodulin-dependent protein kinase type II delta 2 chain isoform X1 [K04515; EC 2.7.11.17]
  camk2b2 (112163512): calcium/calmodulin-dependent protein kinase type II subunit beta isoform X1 [K04515; EC 2.7.11.17]
  camk2b1 (112136361): calcium/calmodulin-dependent protein kinase type II subunit beta [K04515; EC 2.7.11.17]
  camk2a (112136908): calcium/calmodulin-dependent protein kinase type II subunit alpha isoform X2 [K04515; EC 2.7.11.17]
  camk2g2 (118599716): calcium/calmodulin-dependent protein kinase type II subunit gamma isoform X1 [K04515; EC 2.7.11.17]
  112138354: calcium/calmodulin-dependent protein kinase type II subunit gamma [K04515; EC 2.7.11.17]
  prkcaa (112137371): protein kinase C, alpha, a [K02677; EC 2.7.11.13]
  112145928: protein kinase C alpha type isoform X1 [K02677; EC 2.7.11.13]
  112137352: protein kinase C beta type isoform X1 [K19662; EC 2.7.11.13]
  112146120: protein kinase C beta type isoform X1 [K19662; EC 2.7.11.13]
  prkcda (112145195): protein kinase C, delta a [K06068; EC 2.7.11.13]
  cacna1c (112156742): voltage-dependent L-type calcium channel subunit alpha-1C isoform X1 [K04850]
  cacna1db (112159387): voltage-dependent L-type calcium channel subunit alpha-1D isoform X1 [K04851]
  cacna1da (112144629): calcium channel, voltage-dependent, L type, alpha 1D subunit, a isoform X2 [K04851]
  cacna1fa (112158801): voltage-dependent L-type calcium channel subunit alpha-1D [K04853]
  cacna1fb (112158663): calcium channel, voltage-dependent, L type, alpha 1F subunit [K04853]
  112144928: dihydropyridine-sensitive L-type skeletal muscle calcium channel subunit alpha-1 isoform X2 [K04857]
  112159792: dihydropyridine-sensitive L-type skeletal muscle calcium channel subunit alpha-1 [K04857]
  map3k2 (112156757): mitogen-activated protein kinase kinase kinase 2 [K04420; EC 2.7.11.25]
  map3k22 (112151453): mitogen-activated protein kinase kinase kinase 22 [K04421; EC 2.7.11.25]
  map3k3 (112145989): mitogen-activated protein kinase kinase kinase 3 isoform X1 [K04421; EC 2.7.11.25]
  map3k4 (112161704): mitogen-activated protein kinase kinase kinase 4 isoform X1 [K04428; EC 2.7.11.25]
  map2k6 (112154201): dual specificity mitogen-activated protein kinase kinase 6 [K04433; EC 2.7.12.2]
  112146636: dual specificity mitogen-activated protein kinase kinase 6 isoform X1 [K04433; EC 2.7.12.2]
  zgc:171775 (112158679): STKc_p38 domain-containing protein [K04441; EC 2.7.11.24]
  mapk12a (112152089): mitogen-activated protein kinase 12 isoform X1 [K04441; EC 2.7.11.24]
  mapk14a (112158855): mitogen-activated protein kinase 14A isoform X2 [K04441; EC 2.7.11.24]
  mapk13 (112159424): mitogen-activated protein kinase 13 [K04441; EC 2.7.11.24]
  mapk14b (112139315): mitogen-activated protein kinase 14B isoform X1 [K04441; EC 2.7.11.24]
  mapk12b (112160268): mitogen-activated protein kinase 12b isoform X2 [K04441; EC 2.7.11.24]
  mapk11 (112160269): mitogen-activated protein kinase 11 isoform X1 [K04441; EC 2.7.11.24]
  mapk7 (112154202): mitogen-activated protein kinase 7 [K04464; EC 2.7.11.24]
  pla2g4ab (112150852): cytosolic phospholipase A2 [K16342; EC 3.1.1.4]
  pld2 (112142405): phospholipase D2 [K01115; EC 3.1.4.4]
  pld1b (112152484): phospholipase D1 [K01115; EC 3.1.4.4]
  pld1a (112146779): phospholipase D1a isoform X1 [K01115; EC 3.1.4.4]
  112144970: proto-oncogene tyrosine-protein kinase Src isoform X1 [K05704; EC 2.7.10.2]
  src (112158705): proto-oncogene tyrosine-protein kinase Src isoform X1 [K05704; EC 2.7.10.2]
  cdc42l (112143725): cell division cycle 42, like [K04393]
  cdc42 (112144774): cell division control protein 42 homolog isoform X1 [K04393]
  112137131: cell division control protein 42 homolog [K04393]
  112159133: cell division control protein 42 homolog isoform X1 [K04393]
  112139281: cell division control protein 42 homolog [K04393]
  map2k4b (112153869): dual specificity mitogen-activated protein kinase kinase 4b isoform X1 [K04430; EC 2.7.12.2]
  map2k4a (112146279): dual specificity mitogen-activated protein kinase kinase 4a isoform X1 [K04430; EC 2.7.12.2]
  map2k7 (112157187): dual specificity mitogen-activated protein kinase kinase 7 isoform X1 [K04431; EC 2.7.12.2]
  mapk8b (112154188): mitogen-activated protein kinase 8 isoform X1 [K04440; EC 2.7.11.24]
  mapk8a (112161471): mitogen-activated protein kinase 8 isoform X1 [K04440; EC 2.7.11.24]
  mapk10 (112163450): mitogen-activated protein kinase 10 isoform X2 [K04440; EC 2.7.11.24]
  mapk9 (112153234): mitogen-activated protein kinase 9 [K04440; EC 2.7.11.24]
  112147409: transcription factor AP-1 [K04448]
  june (112144196): junE proto-oncogene, AP-1 transcription factor subunit [K04448]
  jun (112150898): transcription factor AP-1 [K04448]
  lhb (112161844): lutropin subunit beta [K08521]
  cga (112150314): glycoprotein hormones alpha chain [K08522]
  ptk2bb (112157942): protein tyrosine kinase 2 beta, b [K05871; EC 2.7.10.2]
  112138372: protein-tyrosine kinase 2-beta [K05871; EC 2.7.10.2]
  mmp2 (112160915): 72 kDa type IV collagenase isoform X2 [K01398; EC 3.4.24.24]
  mmp14b (112147164): matrix metalloproteinase-14b [K07763; EC 3.4.24.80]
  mmp14a (112156455): matrix metalloproteinase-14a [K07763; EC 3.4.24.80]
  hbegfa (112152992): heparin-binding EGF-like growth factor a [K08523]
  egfra (112147305): epidermal growth factor receptor [K04361; EC 2.7.10.1]
  112151354: melanoma receptor tyrosine-protein kinase [K04361; EC 2.7.10.1]
  grb2b (112146681): growth factor receptor-bound protein 2b [K04364]
  sos2 (112148171): son of sevenless homolog 2 [K03099]
  112143420: son of sevenless homolog 1 [K03099]
  hrasa (112151792): HRas proto-oncogene, GTPase a [K02833]
  kras (112152425): GTPase KRas isoform X1 [K07827]
  zgc:55558 (112146394): GTPase HRas [K07827]
  raf1a (112159520): raf-1 proto-oncogene, serine/threonine kinase a isoform X1 [K04366; EC 2.7.11.1]
  map2k1 (112152131): dual specificity mitogen-activated protein kinase kinase 1 [K04368; EC 2.7.12.2]
  map2k2a (112136869): dual specificity mitogen-activated protein kinase kinase 2a [K04369; EC 2.7.12.2]
  mapk1 (112136385): mitogen-activated protein kinase 1 [K04371; EC 2.7.11.24]
  mapk3 (112146278): mitogen-activated protein kinase 3 [K04371; EC 2.7.11.24]
  elk1 (112158910): ETS domain-containing protein Elk-3 [K04375]
  112138638: early growth response protein 1 [K09203]
  egr1 (112153174): early growth response protein 1 [K09203]

[Compounds on the reference map, across all species]
Calcium cation; Diacylglycerol; Arachidonate; Phosphatidate; 3',5'-Cyclic AMP; D-myo-Inositol 1,4,5-trisphosphate

Name of this pathway: GnRH signaling pathway - Oryzias melastigma (Indian medaka)
KEGG pathway oml04912
Class: Organismal Systems > Endocrine system

Gonadotropin-releasing hormone (GnRH) secretion from the hypothalamus acts upon its receptor in the anterior pituitary to regulate the production and release of the gonadotropins, LH and FSH. The GnRHR is coupled to Gq/11 proteins to activate phospholipase C which transmits its signal to diacylglycerol (DAG) and inositol 1,4,5-trisphosphate (IP3). DAG activates the intracellular protein kinase C (PKC) pathway and IP3 stimulates release of intracellular calcium. In addition to the classical Gq/11, coupling of Gs is occasionally observed in a cell-specific fashion. Signaling downstream of protein kinase C (PKC) leads to transactivation of the epidermal growth factor (EGF) receptor and activation of mitogen-activated protein kinases (MAPKs), including extracellular-signal-regulated kinase (ERK), Jun N-terminal kinase (JNK) and p38 MAPK. Active MAPKs translocate to the nucleus, resulting in activation of transcription factors and rapid induction of early genes.

[Related pathways]
  MAPK signaling pathway; Calcium signaling pathway; Cytokine-cytokine receptor interaction; Neuroactive ligand-receptor interaction
